Organism: Stercorarius parasiticus. Proteins placed by automatic annotation (unreviewed entries).

Other members. Genes: Oxct1 (STEPAR_R04334, A0A7K9F7Y0)

Pathway: succinyl-CoA degradation (ketone metabolism) in Stercorarius parasiticus.
